Organism: Thermus thermamylovorans. Proteins placed by automatic annotation (unreviewed entries).

Sub-pathway: 2-hydroxy-3-oxobutyl phosphate from D-ribulose 5-phosphate
Step 1 of 1: 3,4-dihydroxy-2-butanone-4-phosphate synthase (EC 4.1.99.12); GTP cyclohydrolase II (EC 3.5.4.25). Genes: ribBA (ETP66_02745, A0A4Q9B741)
  D-ribulose 5-phosphate = (2S)-2-hydroxy-3-oxobutyl phosphate + formate + H(+) [RHEA:18457]
  GTP + 4 H2O = 2,5-diamino-6-hydroxy-4-(5-phosphoribosylamino)-pyrimidine + formate + 2 phosphate + 3 H(+) [RHEA:23704]

Sub-pathway: 5-amino-6-(D-ribitylamino)uracil from GTP
Step 2 of 4: diaminohydroxyphosphoribosylaminopyrimidine deaminase (EC 3.5.4.26); 5-amino-6-(5-phosphoribosylamino)uracil reductase (EC 1.1.1.193). Genes: ribD (ETP66_02735, A0A4Q9B6F0)
  2,5-diamino-6-hydroxy-4-(5-phosphoribosylamino)-pyrimidine + H2O + H(+) = 5-amino-6-(5-phospho-D-ribosylamino)uracil + NH4(+) [RHEA:21868]
  5-amino-6-(5-phospho-D-ribitylamino)uracil + NADP(+) = 5-amino-6-(5-phospho-D-ribosylamino)uracil + NADPH + H(+) [RHEA:17845]

Sub-pathway: riboflavin from 2-hydroxy-3-oxobutyl phosphate and 5-amino-6-(D-ribitylamino)uracil
Step 1 of 2: 6,7-dimethyl-8-ribityllumazine synthase (EC 2.5.1.78). Genes: ribH (ETP66_10995, A0A4Q9AWV1)
  (2S)-2-hydroxy-3-oxobutyl phosphate + 5-amino-6-(D-ribitylamino)uracil = 6,7-dimethyl-8-(1-D-ribityl)lumazine + phosphate + 2 H2O + H(+) [RHEA:26152]

Pathway: riboflavin biosynthesis (cofactor biosynthesis) in Thermus thermamylovorans.
